Pathway: Methane metabolism - Anaeromyxobacter sp. Fw109-5
KEGG pathway afw00680
Organism: Anaeromyxobacter sp. Fw109-5 (Prokaryotes > Bacteria > Myxococcota > Anaeromyxobacter)
The steps and any description are KEGG's general ones. This genome's genes are matched to them by orthology.
Class: Metabolism > Energy metabolism

[Serine biosynthesis, glycerate-3P => serine (module M00020, complete in this genome)]
1) 3-Phospho-D-glycerate => 3-Phosphonooxypyruvate. 3-Phospho-D-glycerate + NAD+ <=> 3-Phosphonooxypyruvate + NADH + H+ (R01513, EC 1.1.1.95). Catalysed by D-3-phosphoglycerate dehydrogenase / 2-oxoglutarate reductase: Anae109_2506, Anae109_2907.
2) 3-Phosphonooxypyruvate => O-Phospho-L-serine. O-Phospho-L-serine + 2-Oxoglutarate <=> 3-Phosphonooxypyruvate + L-Glutamate (R04173, EC 2.6.1.52). Catalysed by phosphoserine aminotransferase: Anae109_1719.
3) O-Phospho-L-serine => L-Serine. O-Phospho-L-serine + H2O <=> L-Serine + Orthophosphate (R00582, EC 3.1.3.3). Catalysed by phosphoserine / homoserine phosphotransferase: Anae109_2053.

[Formaldehyde assimilation, serine pathway (module M00346, partly present)]
1) Glycine => L-Serine. 5,10-Methylenetetrahydrofolate + Glycine + H2O <=> Tetrahydrofolate + L-Serine (R00945, EC 2.1.2.1). Catalysed by glycine hydroxymethyltransferase: Anae109_2733.
2) L-Serine => Hydroxypyruvate. L-Serine + Glyoxylate <=> Hydroxypyruvate + Glycine (R00588, EC 2.6.1.45). Catalysed by alanine-glyoxylate transaminase / serine-glyoxylate transaminase / serine-pyruvate transaminase: Anae109_2957.
3) Hydroxypyruvate => D-Glycerate. Reaction R01388. No gene is listed for this step.
4) D-Glycerate => 2-Phospho-D-glycerate. D-Glycerate + ATP <=> 2-Phospho-D-glycerate + ADP (R08572, EC 2.7.1.165). Catalysed by glycerate 2-kinase: Anae109_0452.
5) 2-Phospho-D-glycerate <=> Phosphoenolpyruvate. 2-Phospho-D-glycerate <=> Phosphoenolpyruvate + H2O (R00658, EC 4.2.1.11). Catalysed by enolase 1/2/3: Anae109_2168.
6) Phosphoenolpyruvate => Oxaloacetate. Reaction R00345. No gene is listed for this step.
7) Oxaloacetate => (S)-Malate. (S)-Malate + NAD+ <=> Oxaloacetate + NADH + H+ (R00342, EC 1.1.1.37). Catalysed by malate dehydrogenase: Anae109_1589, Anae109_2185.
8) (S)-Malate => L-Malyl-CoA. Reaction R01256. No gene is listed for this step.
9) L-Malyl-CoA => Glyoxylate. Reaction R00473. No gene is listed for this step.
10) Glyoxylate => Glycine. Reaction R00588 (Anae109_2957), as in step 2 of module M00346.

[Further reactions]
Coenzyme M 7-mercaptoheptanoylthreonine-phosphate heterodisulfide => Coenzyme B + Coenzyme M. Coenzyme B + Coenzyme M + 2 Oxidized ferredoxin <=> Coenzyme M 7-mercaptoheptanoylthreonine-phosphate heterodisulfide + 2 Reduced ferredoxin + 2 H+ (R11931, EC 1.8.7.3). Catalysed by heterodisulfide reductase subunit A2: Anae109_4308.
Coenzyme M 7-mercaptoheptanoylthreonine-phosphate heterodisulfide => Coenzyme B + Coenzyme M. Coenzyme B + Coenzyme M + 2 Coenzyme F420 + 2 Reduced ferredoxin + 2 H+ <=> Coenzyme M 7-mercaptoheptanoylthreonine-phosphate heterodisulfide + 2 Reduced coenzyme F420 + 2 Oxidized ferredoxin (R11928, EC 1.8.98.4). Catalysed by heterodisulfide reductase subunit A2: Anae109_4308.
Coenzyme M 7-mercaptoheptanoylthreonine-phosphate heterodisulfide => Coenzyme B + Coenzyme M. Coenzyme B + Coenzyme M + 2 Reduced ferredoxin + 2 H+ <=> Coenzyme M 7-mercaptoheptanoylthreonine-phosphate heterodisulfide + 2 Oxidized ferredoxin + 2 Hydrogen (R11943, EC 1.8.98.5). Catalysed by heterodisulfide reductase subunit A2: Anae109_4308; F420-non-reducing hydrogenase large subunit: Anae109_4306; F420-non-reducing hydrogenase small subunit: Anae109_4307.
Coenzyme M 7-mercaptoheptanoylthreonine-phosphate heterodisulfide => Coenzyme B + Coenzyme M. Coenzyme B + Coenzyme M + 2 Reduced ferredoxin + 2 CO2 + 2 H+ <=> Coenzyme M 7-mercaptoheptanoylthreonine-phosphate heterodisulfide + 2 Oxidized ferredoxin + 2 Formate (R11944, EC 1.8.98.6). Catalysed by heterodisulfide reductase subunit A2: Anae109_4308.
Acetate <=> Acetyl phosphate. ATP + Acetate <=> ADP + Acetyl phosphate (R00315, EC 2.7.2.1). Catalysed by acetate kinase: Anae109_1591, Anae109_3099.
Acetyl phosphate <=> Acetyl-CoA. Acetyl-CoA + Orthophosphate <=> CoA + Acetyl phosphate (R00230, EC 2.3.1.8). Catalysed by phosphate acetyltransferase: Anae109_3100.
Acetate <=> Acetyl-CoA. ATP + Acetate + CoA <=> AMP + Diphosphate + Acetyl-CoA (R00235, EC 6.2.1.1). Catalysed by acetyl-CoA synthetase: Anae109_1767, Anae109_2586, Anae109_3170, Anae109_3461.
(2R)-3-Sulfolactate => 3-Sulfopyruvate. (2R)-3-Sulfolactate + NAD+ <=> 3-Sulfopyruvate + NADH + H+ (R07136, EC 1.1.1.37). Catalysed by malate dehydrogenase: Anae109_1589, Anae109_2185.
Glycerone phosphate <=> D-Fructose 1,6-bisphosphate. D-Fructose 1,6-bisphosphate <=> Glycerone phosphate + D-Glyceraldehyde 3-phosphate (R01068, EC 4.1.2.13). Catalysed by fructose-bisphosphate aldolase, class I: Anae109_1359.
D-Fructose 6-phosphate => D-Fructose 1,6-bisphosphate. ATP + D-Fructose 6-phosphate <=> ADP + D-Fructose 1,6-bisphosphate (R00756, EC 2.7.1.11). Catalysed by ATP-dependent phosphofructokinase / diphosphate-dependent phosphofructokinase: Anae109_1732.
L-Serine => 5,10-Methylenetetrahydromethanopterin. L-Serine + 5,6,7,8-Tetrahydromethanopterin <=> 5,10-Methylenetetrahydromethanopterin + Glycine + H2O (R09099, EC 2.1.2.1). Catalysed by glycine hydroxymethyltransferase: Anae109_2733.
2-Phospho-D-glycerate <=> 3-Phospho-D-glycerate (R01518, EC 5.4.2.12). Catalysed by 2,3-bisphosphoglycerate-independent phosphoglycerate mutase: Anae109_0257.
Formate => CO2. Formate + NAD+ <=> H+ + CO2 + NADH (R00519, EC 1.17.1.9). Catalysed by formate dehydrogenase major subunit: Anae109_0862, Anae109_2007, Anae109_2008, Anae109_3043, Anae109_3044; formate dehydrogenase iron-sulfur subunit: Anae109_0861, Anae109_2009, Anae109_3042; formate dehydrogenase subunit gamma: Anae109_2010.
Formaldehyde => Formate. Formaldehyde + NAD+ + H2O <=> Formate + NADH + H+ (R00604, EC 1.2.1.46). Catalysed by glutathione-independent formaldehyde dehydrogenase: Anae109_0561.

[Modules complete in this genome]
Serine biosynthesis, glycerate-3P => serine (M00020)
